One subsystem of SRR22360832_bin.23 (ParkinsonLab/Chicken_microbiome), a genome-scale metabolic model of Candidatus Scatosoma pullistercoris: 8 reactions and 3 genes.

reaction | equation | compartment | EC | gene rule | PMID
4-hydroxybenzaldehyde:NAD+ oxidoreductase | H2O + NAD + p-Hydroxybenzaldehyde <-> 2 H+ + NADH + 4-Hydroxybenzoate | cytosol | 1.2.1.28 | k141_92372_5700_4429 | -
Benzaldehyde:NAD+ oxidoreductase | H2O + NAD + Benzaldehyde <-> 2 H+ + NADH + Benzoate | cytosol | 1.2.1.28 | k141_92372_5700_4429 | -
Phenylethylalcohol:NAD+ oxidoreductase | NAD + 2-phenylethanol <-> H+ + NADH + alpha-Tolualdehyde | cytosol | 1.1.1.1 | k141_153752_1405_2619 or k141_187810_1771_2823 | -
4-Hydroxyphenylethanol:NAD+ oxidoreductase | NAD + Tyrosol <-> H+ + NADH + 4-Hydroxyphenylacetaldehyde | cytosol | 1.1.1.1 | k141_153752_1405_2619 or k141_187810_1771_2823 | -
p-Methylbenzaldehyde:NADP+ oxidoreductase | H2O + NADP + p-Tolualdehyde <-> 2 H+ + NADPH + Toluate | cytosol | 1.2.1.7 | k141_92372_5700_4429 | -
rxn03934 | H2O + NADP + o-Tolualdehyde <-> 2 H+ + NADPH + o-Toluate | cytosol | 1.2.1.7 | k141_92372_5700_4429 | -
rxn03935 | H2O + NADP + m-Tolualdehyde <-> 2 H+ + NADPH + m-toluate | cytosol | 1.2.1.7 | k141_92372_5700_4429 | -
3-hydroxybenzaldehyde:NAD+ oxidoreductase | H2O + NAD + 3-Hydroxybenzaldehyde <-> 2 H+ + NADH + 3-Hydroxybenzoate | cytosol | 1.2.1.28 | k141_92372_5700_4429 | -

Genes: k141_92372_5700_4429, k141_153752_1405_2619, k141_187810_1771_2823

Subsystem: toluene degradation to benzoate